MapMan bin: Lipid metabolism > sphingolipid biosynthesis > sphingoid long-chain base kinase
Species: Panicum hallii
Database: MapMan bin assignment (PLAZA 5.0)
Identifier: 5.4.8
Parent bin: Lipid metabolism > sphingolipid biosynthesis

Genes assigned to this bin (3):
- Pahal.6G035000
- Pahal.7G237000
- Pahal.9G188600
